One subsystem of 9913 (GEMsforTrophicLevels), a genome-scale metabolic model of Bos taurus: 37 reactions and 25 genes.

1. (N-Acetylneuraminyl)-Galactosylglucosylceramide N-Acetylgalactosaminyltransferase, EC 2.4.1.92
   LacCer pool + UDP-N-acetyl-D-galactosamine → GA2 + H+ + UDP  (cytosol)
   Genes: B4GALNT1

2. Ganglioside Galactosyltransferase, EC 2.4.1.62
   GA2 + UDP-galactose → GA1 + H+ + UDP  (cytosol)
   Genes: B3GALT4

3. Beta-Galactoside Alpha-2, 3-Sialyltransferase, EC 2.4.99.4
   CMP-N-acetylneuraminate + GA1 → CMP + GM1b + H+  (cytosol)
   Genes: ST3GAL1 or ST3GAL4 or ST3GAL2

4. HMR 0822, EC 2.4.99.-
   CMP-N-acetylneuraminate + GM1b → CMP + GD1c + H+  (cytosol)
   Genes: ST8SIA5

5. HMR 0823, EC 2.4.99.-, 2.4.99.7
   CMP-N-acetylneuraminate + GM1b → CMP + GD1a + H+  (cytosol)
   Genes: ST6GALNAC5 or ST6GALNAC6 or ST6GALNAC4 or ST6GALNAC3

6. HMR_0838, EC 3.2.1.18
   GD1a + H2O → GM1 + N-acetylneuraminate  (cytosol)
   Genes: NEU1 or NEU4 or NEU2 or NEU3

7. Beta-Galactosidase, EC 3.2.1.23
   GM1 + H2O → galactose + GM2  (cytosol)
   Genes: LCT and GLB1 and GLB1L

8. Beta-N-Acetylhexosaminidase, EC 3.2.1.52
   GM2 + H2O → GM3 + N-acetylgalactosamine  (cytosol)
   Genes: HEXA or HEXB or HEXD or LOC786974

9. Exo-Alpha-Sialidase, EC 3.2.1.18
   GM3 + H2O → LacCer pool + N-acetylneuraminate  (cytosol)
   Genes: NEU1 or NEU4 or NEU2 or NEU3

10. Lactosylceramide Alpha-2, 3-Sialyltransferase, EC 2.4.99.9
   CMP-N-acetylneuraminate + LacCer pool → CMP + GM3 + H+  (cytosol)
   Genes: ST3GAL5

11. (N-Acetylneuraminyl)-Galactosylglucosylceramide N-Acetylgalactosaminyltransferase, EC 2.4.1.92
   GM3 + UDP-N-acetyl-D-galactosamine → GM2 + H+ + UDP  (cytosol)
   Genes: B4GALNT1

12. Ganglioside Galactosyltransferase, EC 2.4.1.62
   GM2 + UDP-galactose → GM1 + H+ + UDP  (cytosol)
   Genes: B3GALT4

13. Beta-Galactoside Alpha-2, 3-Sialyltransferase, EC 2.4.99.4
   CMP-N-acetylneuraminate + GM1 → CMP + GD1a + H+  (cytosol)
   Genes: ST3GAL1 or ST3GAL4 or ST3GAL2

14. HMR 0839, EC 2.4.99.-
   CMP-N-acetylneuraminate + GD1a → CMP + GT1a + H+  (cytosol)
   Genes: ST8SIA5

15. Alpha-N-Acetylneuraminate Alpha-2, 8-Sialyltransferase, EC 2.4.99.8
   CMP-N-acetylneuraminate + GT1a → CMP + GQ1b + H+  (cytosol)
   Genes: ST8SIA1

16. Exo-Alpha-Sialidase, EC 3.2.1.18
   GQ1b + H2O → GT1b + N-acetylneuraminate  (cytosol)
   Genes: NEU1 or NEU4 or NEU2 or NEU3

17. HMR_0845, EC 3.2.1.18
   GT1b + H2O → GD1b + N-acetylneuraminate  (cytosol)
   Genes: NEU1 or NEU4 or NEU2 or NEU3

18. Beta-Galactoside Alpha-2, 3-Sialyltransferase, EC 2.4.99.4
   CMP-N-acetylneuraminate + GD1b → CMP + GT1b + H+  (cytosol)
   Genes: ST3GAL1 or ST3GAL4 or ST3GAL2

19. HMR 0846, EC 2.4.99.-
   CMP-N-acetylneuraminate + GT1b → CMP + GQ1b + H+  (cytosol)
   Genes: ST8SIA5

20. HMR 0848, EC 2.4.99.-
   CMP-N-acetylneuraminate + GT1b → CMP + GQ1balpha + H+  (cytosol)
   Genes: ST6GALNAC6

21. HMR_0840, EC 2.4.99.-
   CMP-N-acetylneuraminate + GD1a → CMP + GT1aalpha + H+  (cytosol)
   Genes: ST6GALNAC6

22. Alpha-N-Acetylneuraminate Alpha-2, 8-Sialyltransferase, EC 2.4.99.8
   CMP-N-acetylneuraminate + GD1a → CMP + GT1b + H+  (cytosol)
   Genes: ST8SIA1

23. Alpha-N-Acetylneuraminate Alpha-2, 8-Sialyltransferase, EC 2.4.99.8
   CMP-N-acetylneuraminate + GM1 → CMP + GD1b + H+  (cytosol)
   Genes: ST8SIA1

24. HMR_0850, EC 3.2.1.18
   GM2 + H2O → GA2 + N-acetylneuraminate  (cytosol)
   Genes: NEU1 or NEU4 or NEU2 or NEU3

25. Beta-N-Acetylhexosaminidase, EC 3.2.1.52
   GA2 + H2O → LacCer pool + N-acetylgalactosamine  (cytosol)
   Genes: HEXA or HEXB or HEXD or LOC786974

26. HMR_0928, EC 2.8.2.11
   LacCer pool + PAPS ⇌ lactosylceramide sulfate + PAP  (cytosol)
   Genes: LOC101906447
   Evidence: PMID 1330860

27. Lactosylceramide Alpha-2, 3-Sialyltransferase, EC 2.4.99.9
   CMP-N-acetylneuraminate + GA2 → CMP + GM2 + H+  (cytosol)
   Genes: ST3GAL5 or ST6GALNAC2

28. Alpha-N-Acetylneuraminate Alpha-2, 8-Sialyltransferase, EC 2.4.99.8
   CMP-N-acetylneuraminate + GM2 → CMP + GD2 + H+  (cytosol)
   Genes: ST8SIA1

29. Ganglioside Galactosyltransferase, EC 2.4.1.62
   GD2 + UDP-galactose → GD1b + H+ + UDP  (cytosol)
   Genes: B3GALT4

30. Alpha-N-Acetylneuraminate Alpha-2, 8-Sialyltransferase, EC 2.4.99.8
   CMP-N-acetylneuraminate + GM3 → CMP + GD3 + H+  (cytosol)
   Genes: ST8SIA1

31. (N-Acetylneuraminyl)-Galactosylglucosylceramide N-Acetylgalactosaminyltransferase, EC 2.4.1.92
   GD3 + UDP-N-acetyl-D-galactosamine → GD2 + H+ + UDP  (cytosol)
   Genes: B4GALNT1

32. Alpha-N-Acetylneuraminate Alpha-2, 8-Sialyltransferase, EC 2.4.99.8, 2.4.99.-
   CMP-N-acetylneuraminate + GD3 → CMP + GT3 + H+  (cytosol)
   Genes: ST8SIA1 or ST8SIA5

33. HMR_0856, EC 2.4.1.92
   GT3 + UDP-N-acetyl-D-galactosamine → GT2 + H+ + UDP  (cytosol)
   Genes: B4GALNT1

34. HMR_0857, EC 2.4.1.62
   GT2 + UDP-galactose → GT1c + H+ + UDP  (cytosol)
   Genes: B3GALT4

35. HMR_0858
   CMP-N-acetylneuraminate + GT1c → CMP + GQ1c + H+  (cytosol)
   Genes: ST6GALNAC2

36. Beta-Galactosidase, EC 3.2.1.23
   GA1 + H2O → GA2 + galactose  (cytosol)
   Genes: LCT and GLB1 and GLB1L

37. Lactosylceramide Alpha-2, 3-Sialyltransferase, EC 2.4.99.9
   CMP-N-acetylneuraminate + GA1 → CMP + GM1 + H+  (cytosol)
   Genes: ST3GAL5

Subsystem: Glycosphingolipid biosynthesis-ganglio series